Organism: Marchantia polymorpha
Source: MapMan bin assignment (MapMan store resource 538)

Genes assigned to this bin (4):
mapoly0008s0172, mapoly0043s0083, mapoly0043s0084, mapoly0147s0005

MapMan bin: Carbohydrate metabolism > starch metabolism > degradation > hydrolysis and phosphorolysis > amylase activities > beta amylase
Identifier: 3.2.3.3.1.2
Parent bin: Carbohydrate metabolism > starch metabolism > degradation > hydrolysis and phosphorolysis > amylase activities
